N-acetylneuraminate degradation in Oncorhynchus mykiss

Class: Amino-sugar metabolism. Proteins placed by automatic annotation (unreviewed entries).

Sub-pathway: D-fructose 6-phosphate from N-acetylneuraminate
Step 4 of 5: N-acetylglucosamine-6-phosphate deacetylase (EC 3.5.1.25). Genes: ENSOMYG00000019633.2 (A0A8C7QRP5)
  N-acetyl-D-glucosamine 6-phosphate + H2O = D-glucosamine 6-phosphate + acetate [RHEA:22936]

Not placed at a step:
Member: N-acylglucosamine 2-epimerase (EC 5.1.3.8). Genes: ENSOMYG00000018228.2 (A0A8C7QJ94)
  an N-acyl-D-glucosamine = an N-acyl-D-mannosamine [RHEA:19033]
